Pathway: Biosynthesis of various plant secondary metabolites - Corallococcus coralloides
KEGG pathway ccx00999
Organism: Corallococcus coralloides (Prokaryotes > Bacteria > Myxococcota > Corallococcus)
Projected from a reference pathway through KEGG orthologs, so not all of it need apply to this organism.
Class: Metabolism > Biosynthesis of other secondary metabolites

## Reactions
L-Methionine => S-Adenosyl-L-methionine. Orthophosphate + Diphosphate + S-Adenosyl-L-methionine <=> ATP + L-Methionine + H2O (R00177, EC 2.5.1.6). Catalysed by S-adenosylmethionine synthetase: metK (COCOR_07116).
cis-beta-D-Glucosyl-2-hydroxycinnamate => cis-2-Hydroxycinnamate. cis-beta-D-Glucosyl-2-hydroxycinnamate + H2O <=> cis-2-Hydroxycinnamate + D-Glucose (R04998, EC 3.2.1.21). Catalysed by beta-glucosidase: bglA1 (COCOR_03973), bglA2 (COCOR_06917).
